Glycerol degradation via glycerol kinase pathway in Diacronema lutheri

Class: Polyol metabolism. Proteins placed by automatic annotation (unreviewed entries).

Sub-pathway: sn-glycerol 3-phosphate from glycerol
Step 1 of 1: glycerol kinase (EC 2.7.1.30). Genes: KFE25_006272 (A0A8J5XWJ7)
  glycerol + ATP = sn-glycerol 3-phosphate + ADP + H(+) [RHEA:21644]

Not placed at a step:
Other members. Genes: KFE25_004034 (A0A8J6CA66)
